Urea degradation in Marinobacter daqiaonensis

Class: Nitrogen metabolism. Proteins placed by automatic annotation (unreviewed entries).

Sub-pathway: CO(2) and NH(3) from urea (urease route)
Step 1 of 1: urease (EC 3.5.1.5). Genes: ureC (SAMN05216203_1304, A0A1I6HK43), ureA (SAMN05216203_1306, A0A1I6HK94), ureB (SAMN05216203_1305, A0A1I6HKJ4)
  urea + 2 H2O + H(+) = hydrogencarbonate + 2 NH4(+) [RHEA:20557]
